A KEGG organism pathway
Organism: Thiohalobacter thiocyanaticus (Prokaryotes > Bacteria > other Gammaproteobacteria > Thiohalobacter)
The steps and any description are KEGG's general ones. This genome's genes are matched to them by orthology.

Reactions
- Benzoyl phosphate => Benzoate. Benzoyl phosphate + H2O <=> Benzoate + Orthophosphate (R01421, EC 3.6.1.7). Catalysed by acylphosphatase: FOKN1_1058.
- Phenol => 4-Hydroxybenzoate. 4-Hydroxybenzoate <=> Phenol + CO2 (R01238, EC 4.1.1.61). Catalysed by flavin prenyltransferase: FOKN1_0763.

The pathway described above: Aminobenzoate degradation - Thiohalobacter thiocyanaticus
KEGG pathway ttc00627
Class: Metabolism > Xenobiotics biodegradation and metabolism
